biotin biosynthesis from 8-amino-7-oxononanoate I

Organism: Cannabis sativa Purple Kush
Source: Csativa_pkCyc enzyme list, placed on PMN pathways by enzyme name (computationally predicted pathway/genome database)

Identifier: PWY0-1507
Synonyms: biotin biosynthesis from 7-keto-8-aminopelargonate
Pathway class: Biotin Biosynthesis
Linked pathways: (8S)-8-amino-7-oxononanoate -> 8-amino-7-oxononanoate biosynthesis I; (8S)-8-amino-7-oxononanoate -> 8-amino-7-oxononanoate biosynthesis I
Evidence in the reference record: experimental

Summary (from the reference record of this pathway):
General information: biotin is a water soluble, heterocyclic cofactor for a small number of enzymes that facilitate the transfer of CO2 during carboxylation, decarboxylation and transcarboxylation reactions involved in fatty acid and carbohydrate metabolism [PMID 11706201, 15012185]. The biotin-requiring enzymes identified so far (including acetyl-CoA carboxylase, CPLX-6021, propionyl-CoA carboxylase, and pyruvate carboxylase) play essential roles in cell metabolism [PMID 8676868]. Biotin may also have functions in metabolism other than its mere catalytic role as an enzyme cofactor. It has been shown that biotin also carries out non-catalytic functions in the expression of methylcrotonyl-CoA carboxylase in Arabidopsis biotin-auxotroph mutants, by modulating and regulating gene expression [PMID 12644697]. Biotin biosynthesis is found in plants, bacteria (see BIOTIN-SYNTHESIS-PWY) and certain fungi. Although animals and most fungi cannot synthesize their own biotin, a daily intake is required for normal growth and development [PMID 11322938]. The biotin biosynthetic pathway has been explored in detail in bacteria (BIOTIN-SYNTHESIS-PWY). The ongoing success in sequencing whole genomes from other organisms has provided evidence that the general steps in bacterial biotin synthesis are conserved in plants [PMID 11322938]. About this pathway: The biotin pathway has been investigated using biotin-auxotroph mutants of bacteria and Arabidopsis thaliana. In Arabidopsis it could be shown that two enzymes correspond to certain mutations bio1 which has been shown to encode the biotin biosynthetic enzyme 7, 8-diaminopelargonic acid aminotransferase [PMID 8676868] and bio2 which encodes for the biotin synthase [PMID 8680961]. Biotin synthase is regarded as a key enzyme of the pathway. Despite of extensive studies the catalytic mechanism of this last step remains enigmatic and all the components involved in the reaction are not known yet. The reaction involves the insertion of a sulfur atom between the C 6 and C 9 of the imidazolidone ring of dethiobiotin and requires S-adenosyl-methionine (AdoMet) and a physiological reduction system to assemble the thiophene ring of biotin [PMID 0009501126]. During the reaction a radical species is generated by the reductive cleavage of AdoMet to introduce sulfur into dethiobiotin [PMID 11322938, 12714594]. The source of the sulfur in plants is not yet established but it has been proposed that biotin synthase itself may act as immediate sulfur donor hence proposing that biotin synthase is a reactant as well as a catalyst [PMID 9920791]. However, the biotin synthase activity could be clearly demonstrated in Arabidopsis utilizing the synthase and accessory proteins from E. coli [PMID 11706201]. It has been shown that mitochondrial components are necessary for the function of the enzyme, acting similar to the flavodoxin reduction system found in E. coli. The mitochondrial components identified were adrenodoxin, adrenodoxin reductase and cystein desulfurase (Nfs1) which proved to be essential for the plant biotin synthase reaction and accommodates the cellular location of the enzyme [PMID 12714594]. While the plant pathway is very similar to the bacterial one, a stable intermediate (9-mercaptodethiobiotin) was identified from cell cultures of lavender which differs from the pathway found in bacterial cells [PMID 8223585]. This compound is involved in the last step in biotin biosynthesis. The reaction, catalyzed by biotin synthase, is very complex and not yet fully understood. Furthermore, biotin synthase is the only enzyme of the pathway which has been investigated in plants on the molecular level [PMID 8680961, 9428635, 11706201, 12714594]. The enzyme catalyzing the first committed step of the biotin biosynthesis, i.e. 8-amino-7-oxononanoate synthase (AtbioF) is localised in the cytosol and not in the mitochondrium as is the last enzyme of the pathway biotin synthase. That strongly indicates that this pathway is compartimentalized which is also in contrast to the bacterial variant [PMID 16299174]. This complex spatial organization of biotin metabolism is comparable to the tetrahydrofolate biosynthesis (tetrahydrofolate biosynthesis II), another vitamin synthesized only by plants and microorganisms.

Reactions in order:
1. S-adenosyl-L-methionine + (8S)-8-amino-7-oxononanoate <=> S-adenosyl-4-methylsulfanyl-2-oxobutanoate + (7R,8S)-diaminononanoate (EC 2.6.1.62; DAPASYN-RXN)
   enzyme: 7,8-diaminopelargonic acid synthase, encoded by PK28395.1, PK21806.1
2. (7R,8S)-diaminononanoate + CO2 + ATP => dethiobiotin + phosphate + ADP + 3 H+ (EC 6.3.3.3; DETHIOBIOTIN-SYN-RXN)
   enzyme: dethiobiotin synthetase, encoded by PK28395.1, PK21806.1
3. 2 S-adenosyl-L-methionine + a sulfurated [sulfur carrier] + dethiobiotin + 2 reduced [2Fe-2S] ferredoxin => an unsulfurated [sulfur carrier] + biotin + 2 5'-deoxyadenosine + 2 L-methionine + 2 oxidized [2Fe-2S] ferredoxin (EC 2.8.1.6; 2.8.1.6-RXN)
   enzyme: biotin synthase, encoded by PK00423.1, PK02942.1, PK10906.1, PK05624.1, PK26484.1, PK09982.1

Genes (8): PK28395.1, PK21806.1, PK00423.1, PK02942.1, PK10906.1, PK05624.1, PK26484.1, PK09982.1
